Pathway: Alanine, aspartate and glutamate metabolism - Saltatorellus ferox Poly30
KEGG pathway sfeo00250
Organism: Saltatorellus ferox Poly30
Projected from a reference pathway through KEGG orthologs, so not all of it need apply to this organism.
Only part of this genome's gene assignments is listed here.
Class: Metabolism > Amino acid metabolism

Reactions
- L-Aspartate => N-(L-Arginino)succinate. ATP + L-Citrulline + L-Aspartate <=> AMP + Diphosphate + N-(L-Arginino)succinate (R01954, EC 6.3.4.5). Catalysed by argininosuccinate synthase: argG (Poly30_47760).
